Organism: Paenibacillus protaetiae. Proteins placed by automatic annotation (unreviewed entries).

Sub-pathway: 2-oxobutanoate from L-threonine
Step 1 of 1: threonine ammonia-lyase (EC 4.3.1.19). Genes: ilvA (ET464_12790, A0A4P6EY16)
  L-threonine = 2-oxobutanoate + NH4(+) [RHEA:22108]

Sub-pathway: 2-oxobutanoate from pyruvate
Step 1 of 3: (R)-citramalate synthase (EC 2.3.3.21). Genes: ET464_08210 (A0A4P6EV60)
  pyruvate + acetyl-CoA + H2O = (3R)-citramalate + CoA + H(+) [RHEA:19045]

Sub-pathway: L-isoleucine from 2-oxobutanoate
Step 1 of 4: acetolactate synthase (EC 2.2.1.6). Genes: ilvN (ET464_10035, A0A4P6EUR4), ilvB (ET464_10040, A0A4P6EVV1)
  2 pyruvate + H(+) = (2S)-2-acetolactate + CO2 [RHEA:25249]
Step 2 of 4: ketol-acid reductoisomerase (NADP(+)) (EC 1.1.1.86); ketol-acid reductoisomerase [NAD(P)(+)] (EC 1.1.1.383). Genes: ilvC (ET464_10030, A0A4P6EWU9)
  (2R)-2,3-dihydroxy-3-methylbutanoate + NADP(+) = (2S)-2-acetolactate + NADPH + H(+) [RHEA:22068]
  (2R,3R)-2,3-dihydroxy-3-methylpentanoate + NADP(+) = (S)-2-ethyl-2-hydroxy-3-oxobutanoate + NADPH + H(+) [RHEA:13493]
Step 3 of 4: dihydroxy-acid dehydratase (EC 4.2.1.9). Genes: ilvD (ET464_01255, A0A4P6ET57)
  (2R)-2,3-dihydroxy-3-methylbutanoate = 3-methyl-2-oxobutanoate + H2O [RHEA:24809]
  (2R,3R)-2,3-dihydroxy-3-methylpentanoate = (S)-3-methyl-2-oxopentanoate + H2O [RHEA:27694]
Step 4 of 4: branched-chain-amino-acid transaminase (EC 2.6.1.42). Genes: ET464_15800 (A0A4P6EXU0)
  L-valine + 2-oxoglutarate = 3-methyl-2-oxobutanoate + L-glutamate [RHEA:24813]
  L-leucine + 2-oxoglutarate = 4-methyl-2-oxopentanoate + L-glutamate [RHEA:18321]
  L-isoleucine + 2-oxoglutarate = (S)-3-methyl-2-oxopentanoate + L-glutamate [RHEA:24801]

Pathway: L-isoleucine biosynthesis (amino-acid biosynthesis) in Paenibacillus protaetiae.
